RNA biosynthesis > RNA polymerase II-dependent transcription > transcription co-activation > MEDIATOR complex > head module > component MED19
Tarenaya hassleriana, MapMan bin assignment (PLAZA 5.0)

Identifier: 15.3.4.4.1.6
Parent bin: RNA biosynthesis > RNA polymerase II-dependent transcription > transcription co-activation > MEDIATOR complex > head module

Genes assigned to this bin (4):
- THA.LOC104799143
- THA.LOC104803210
- THA.LOC104824628
- THA.LOC104826458
